One subsystem of EMBL GEMs Flavobacterium saccharophilum DSM 1811, a genome-scale metabolic model of Flavobacterium saccharophilum DSM 1811: 4 reactions and 7 genes.
The model file names no subsystems; reactions are grouped by the subsystem or pathway that their identifiers have in BiGG, VMH, KEGG or MetaCyc, so a group may be only a fragment of its pathway.

reaction | equation | compartment | EC | gene rule | PMID
Inositol 2-dehydrogenase | Myo-Inositol + NAD+ → H+ + NADH + 2-Inosose | cytosol | 1.1.1.18 | WP_086065188.1 | -
3-oxoacid CoA-transferase (Succinyl-CoA: acetoacetate) | Acetoacetate + Succinyl-CoA → Acetoacetyl-CoA + Succinate | cytosol | 2.8.3.5 | WP_072969933.1 or WP_072969935.1 or (WP_072969933.1 and WP_072969935.1) | -
Fumarate reductase / succinate dehydrogenase (irreversible) (periplasmic, membrane potential dissipating) | Menaquinone 8 [cytosol] + Succinate [cytosol] + 2 H+ [periplasm] → Fumarate [cytosol] + 2 H+ [cytosol] + Menaquinol 8 [cytosol] | several | - | WP_072969772.1 and WP_072969773.1 and WP_072969774.1 | -
Pyruvate,phosphate dikinase. | ATP + Phosphate + Pyruvate → AMP + H+ + Phosphoenolpyruvate + Diphosphate | cytosol | 2.7.9.1 | WP_072972400.1 | -

Genes: WP_072969772.1, WP_072969773.1, WP_072969774.1, WP_086065188.1, WP_072969933.1, WP_072969935.1, WP_072972400.1

Subsystem: Central Metabolism